D-tagatose 6-phosphate degradation in Chimaeribacter arupi

Class: Carbohydrate metabolism. Proteins placed by automatic annotation (unreviewed entries).

Other members. Genes: CYR34_06130 (A0A2N5EQF3), CYR34_06105 (A0A2N5EQG9)
